MapMan bin: Coenzyme metabolism > prenylquinone biosynthesis > ubiquinone biosynthesis
Species: Cardamine hirsuta
Database: MapMan bin assignment (PLAZA 5.0)
Identifier: 7.8.3
Parent bin: Coenzyme metabolism > prenylquinone biosynthesis
Child terms with annotated genes: Coenzyme metabolism > prenylquinone biosynthesis > ubiquinone biosynthesis > 4-hydroxybenzoate:polyprenyl diphosphate transferase (COQ2) (1); Coenzyme metabolism > prenylquinone biosynthesis > ubiquinone biosynthesis > hexaprenyldihydroxybenzoate O-methyltransferase (COQ3) (2); Coenzyme metabolism > prenylquinone biosynthesis > ubiquinone biosynthesis > C-methyltransferase (COQ5) (1); Coenzyme metabolism > prenylquinone biosynthesis > ubiquinone biosynthesis > hydroxylase (COQ6) (1)

Coenzyme metabolism > prenylquinone biosynthesis > ubiquinone biosynthesis > 4-hydroxybenzoate:polyprenyl diphosphate transferase (COQ2) (1):
- CARHR231030

Coenzyme metabolism > prenylquinone biosynthesis > ubiquinone biosynthesis > hexaprenyldihydroxybenzoate O-methyltransferase (COQ3) (2):
CARHR124420, CARHR124890

Coenzyme metabolism > prenylquinone biosynthesis > ubiquinone biosynthesis > C-methyltransferase (COQ5) (1):
- CARHR271100

Coenzyme metabolism > prenylquinone biosynthesis > ubiquinone biosynthesis > hydroxylase (COQ6) (1):
- CARHR099990
